7-cyano-7-deazaguanine biosynthesis in Lentzea flaviverrucosa

Class: Purine metabolism. Proteins placed by automatic annotation (unreviewed entries).

Member: 6-carboxytetrahydropterin synthase (EC 4.1.2.50). Genes: SAMN05216195_110117 (A0A1H9VJS6)
  7,8-dihydroneopterin 3'-triphosphate + H2O = 6-carboxy-5,6,7,8-tetrahydropterin + triphosphate + acetaldehyde + 2 H(+) [RHEA:27966]
